Taurine biosynthesis in Scaptodrosophila lebanonensis

Class: Organosulfur biosynthesis. Proteins placed by automatic annotation (unreviewed entries).

Sub-pathway: hypotaurine from L-cysteine
Step 1 of 2: cysteine dioxygenase (EC 1.13.11.20). Genes: LOC115633639 (A0A6J2UEX5)
  L-cysteine + O2 = 3-sulfino-L-alanine + H(+) [RHEA:20441]
